Non-phosphorylated Entner-Doudoroff pathway in Porphyromonas gingivalis W83

Genome GCF_000007585.1 (Bacteroidota); 2 of 11 orthologous groups present.

- Gad, Gluconate dehydratase (COG4948; EC 4.2.1.39): PG_RS06710 (WP_005874548.1, 356 aa)
  D-gluconate = 2-dehydro-3-deoxy-D-gluconate + H2O
- GarK, Glycerate 2-kinase (COG1929; EC 2.7.1.165): PG_RS08175 (WP_010956426.1, 386 aa)
  (R)-glycerate + ATP = (2R)-2-phosphoglycerate + ADP + H(+)
Not found in this genome: Gdh (COG1063), Gld (COG2303), Gnl (COG3386), GntK (COG3265), GntF (COG1070), CutA (COG1529), CutB (COG1319), CutC (COG2080), GckA (COG2379)
